Pathway: Phosphotransferase system (PTS) - Mycolicibacterium smegmatis MC2 155
KEGG pathway msg02060
Organism: Mycolicibacterium smegmatis MC2 155 (Prokaryotes > Bacteria > Actinomycetota > Mycolicibacterium)
Genes are placed on KEGG's reference pathway by orthology. The organism may not use every step.
Class: Environmental Information Processing > Membrane transport

The phosphoenolpyruvate (PEP)-dependent phosphotransferase system (PTS) is a major mechanism used by bacteria for uptake of carbohydrates, particularly hexoses, hexitols, and disaccharides, where the source of energy is from PEP. The PTS consists of two general components, enzyme I (EI) and histidine phosphocarrier protein (HPr), and of membrane-bound sugar specific permeases (enzymes II). Each enzyme II (EII) complex consists of one or two hydrophobic integral membrane domains (domains C and D) and two hydrophilic domains (domains A and B). EII complexes may exist as distinct proteins or as a single multidomain protein. The PTS catalyzes the uptake of carbohydrates and their conversion into their respective phosphoesters during transport. There are four successive phosphoryl transfers in the PTS. Initial autophosphorylation of EI, using PEP as a substrate, is followed by transfer of the phosphoryl group from EI to HPr. EIIA catalyzes the self-phosphoryl transfer from HPr after which the phosphoryl group is transferred to histidine or cysteine residues of EIIB. The sugar is transported through the membrane-bound EIIC and is phosphorylated by the appropriate sugar-specific EIIB.

Interactions and regulation
- Key: -> activation, -| inhibition, => induced expression, =| repressed expression, --- binding, -+- dissociation, ..> indirect effect, -/- lost interaction, ... state change.
- MSMEI_0086 [ptsI] -> MSMEI_0082 [ptsH] (phosphorylation)
- MSMEI_0082 [ptsH] -> MSMEI_2069 [crr]; MSMEI_2068 [nagE] (phosphorylation)
- MSMEI_2069 [crr] is linked to D-Glucose 6-phosphate (relation type not given)
- MSMEI_2068 [nagE] is linked to N-Acetyl-D-glucosamine 6-phosphate (relation type not given)
- MSMEI_2069 [crr] is linked to Maltose 6'-phosphate/D-Glucose 6-phosphate (relation type not given)
- MSMEI_2069 [crr] is linked to Arbutin 6-phosphate/Salicin 6-phosphate/6-Phospho-beta-D-glucosyl-(1,4)-D-glucose (relation type not given)
- MSMEI_2069 [crr] is linked to N-Acetylmuramic acid 6-phosphate (relation type not given)
- MSMEI_2069 [crr] is linked to alpha,alpha'-Trehalose 6-phosphate (relation type not given)
- MSMEI_0086 [ptsI] -> MSMEI_0082 [ptsH]/MSMEI_2073 [fruB] (phosphorylation)
- MSMEI_0082 [ptsH]/MSMEI_2073 [fruB] -> MSMEI_0083 [fruA] (phosphorylation)
- D-Glucose is linked to MSMEI_2069 [crr] (relation type not given)
- MSMEI_0084 [fruK]/MSMEI_1339 [fruK]/MSMEI_6638 [fruK] is linked to D-Fructose 1,6-bisphosphate (relation type not given)
- N-Acetyl-D-glucosamine is linked to MSMEI_2068 [nagE] (relation type not given)
- Maltose/D-Glucose is linked to MSMEI_2069 [crr] (relation type not given)
- Arbutin/Salicin/Cellobiose is linked to MSMEI_2069 [crr] (relation type not given)
- alpha,alpha-Trehalose is linked to MSMEI_2069 [crr] (relation type not given)
- N-Acetylmuramate is linked to MSMEI_2069 [crr] (relation type not given)

Genes
- MSMEI_0086: Phosphoenolpyruvate-protein phosphotransferase [K08483; EC 2.7.3.9]
- MSMEI_0082: Phosphocarrier protein HPr [K02784]
- MSMEI_2069: PTS system sugar phosphotransferase component IIA [K02777; EC 2.7.1.-]
- MSMEI_2068: PTS system, N-acetylglucosamine-specific IIBC subunit [K02804; EC 2.7.1.193]
- MSMEI_2073: Phosphoenolpyruvate-protein phosphotransferase [K23993; EC 2.7.3.9, 2.7.1.202]
- MSMEI_0083: Putative PTS fructose-specific enzyme IIABC [K02770; EC 2.7.1.202]
- MSMEI_0084: Fructose-1-phosphate kinase and related fructose-6-phosphate kinase (PfkB) (1-phosphofructokinase protein) [K00882; EC 2.7.1.56]
- MSMEI_1339: Fructose-1-phosphate kinase and related fructose-6-phosphate kinase (PfkB) (1-phosphofructokinase protein) [K00882; EC 2.7.1.56]
- MSMEI_6638: 6-phosphofructokinase [K00882; EC 2.7.1.56]
